EMBL GEMs Moraxella cuniculi DSM 21768: 4 hydroxyphenylacetate catabolism
Organism: Moraxella cuniculi DSM 21768
6 reactions and 1 gene.
The model file names no subsystems; reactions are grouped by the subsystem or pathway that their identifiers have in BiGG, VMH, KEGG or MetaCyc, so a group may be only a fragment of its pathway.

reaction | equation | compartment | EC | gene rule | PMID
CMHMI: 5 carboxymethyl 2 hydroxymuconate delta isomerase | 5-Carboxymethyl-2-hydroxymuconate => 5-Carboxy-2-oxohept-3-enedioate | cytosol | 5.3.3.10 | - | -
OPTCCL: 5 carboxy 2 oxohept 3 enedioate decarboxylation | H+ + 5-Carboxy-2-oxohept-3-enedioate => CO2 + 2-Hydroxyhepta-2-4-dienedioate | cytosol | - | WP_076554993.1 | -
2HH24DDH: 2hh24dd hydratase | H2O + 2-Hydroxyhepta-2-4-dienedioate => 4-Hydroxy-2-ketopimelate | cytosol | - | - | -
4H2KPILY: 4h2kpi Lyase | 4-Hydroxy-2-ketopimelate => Pyruvate + Succinic semialdehyde | cytosol | 4.1.2.52 | - | -
HPA3MO: 4 hydroxyphenylacetate 3 monooxygenase nadh | H+ + NADH + O2 + 4-Hydroxyphenylacetate => H2O + NAD+ + 3-4-Dihydroxyphenylacetate | cytosol | 1.14.14.9 | - | -
DHPDO: 3 4 dihydroxyphenylacetate 2 3 dioxygenase | O2 + 3-4-Dihydroxyphenylacetate => H+ + 2-Hydroxy-5-carboxymethylmuconate-Semialdehyde | cytosol | 1.13.11.15 | - | -